Organism: Petrotoga mobilis SJ95, genome GCF_000018605.1 (Thermotogota); 10 of 12 orthologous groups of one pathway present.

- ArgJ, Glutamate N-acetyltransferase (ornithine transacetylase) (COG1364; EC 2.3.1.1;EC 2.3.1.35): PMOB_RS08720 (WP_012209486.1, 408 aa)
- ArgB, N-acetylglutamate kinase (COG0548; EC 2.7.2.8): PMOB_RS08725 (WP_012209487.1, 299 aa)
- ArgC, N-acetyl-gamma-glutamylphosphate reductase (COG0002; EC 1.2.1.38): PMOB_RS08750 (WP_012209492.1, 345 aa)
- ArgD, Acetylornithine aminotransferase (COG4992; EC 2.6.1.11;EC 2.6.1.17): PMOB_RS06260 (WP_012209036.1, 379 aa), PMOB_RS08730 (WP_012209488.1, 394 aa)
- ArgE, Acetylornithine deacetylase (COG0624; EC 3.5.1.16): PMOB_RS05680 (WP_012208923.1, 407 aa), PMOB_RS08895 (WP_012209519.1, 400 aa)
- CarA, Carbamoylphosphate synthase small subunit (COG0505; EC 6.3.5.5): PMOB_RS08735 (WP_012209489.1, 347 aa)
- CarB, Carbamoylphosphate synthase large subunit (COG0458; EC 6.3.5.5): PMOB_RS08740 (WP_012209490.1, 1496 aa)
- ArgF, Ornithine carbamoyltransferase (COG0078; EC 2.1.3.3): PMOB_RS00340 (WP_012207924.1, 329 aa), PMOB_RS08905 (WP_012209521.1, 336 aa)
- ArgG, Argininosuccinate synthase (COG0137; EC 6.3.4.5): PMOB_RS08740 (WP_012209490.1, 1496 aa)
- ArgH, Argininosuccinate lyase (COG0165; EC 4.3.2.1): PMOB_RS08745 (WP_012209491.1, 441 aa)
Not found in this genome: ArgA (COG1246), ArgD (COG0160)

Pathway or system: Arginine biosynthesis.
